MapMan bin: Chromatin organisation > post-translational histone modification > histone arginine methylation > histone methylase (PRMT4)
Species: Lactuca sativa
Database: MapMan bin assignment (PLAZA 5.0)
Identifier: 12.3.4.2
Parent bin: Chromatin organisation > post-translational histone modification > histone arginine methylation

Genes assigned to this bin (1):
- Lsat_1_v5_gn_5_53081
